MapMan bin: not assigned (part 1 of 7)
Species: Eucalyptus grandis
Database: MapMan bin assignment (MapMan 3, Phytozome 201)
Identifier: 35
Child terms with annotated genes: not assigned > no ontology (2233); not assigned > unknown (11179)

not assigned > no ontology (2233):
2-aminobutyrate, 3-aminobutyrate, 3-pyrroline, citramalate, digoxigenin, docosanol, EUGRSUZ_A00074, EUGRSUZ_A00111, EUGRSUZ_A00271, EUGRSUZ_A00287, EUGRSUZ_A00288, EUGRSUZ_A00384, EUGRSUZ_A00652, EUGRSUZ_A00681, EUGRSUZ_A00683, EUGRSUZ_A00768, EUGRSUZ_A00770, EUGRSUZ_A00830, EUGRSUZ_A00833, EUGRSUZ_A00836, EUGRSUZ_A00840, EUGRSUZ_A00981, EUGRSUZ_A01314, EUGRSUZ_A02168, EUGRSUZ_A02450,
EUGRSUZ_A02537, EUGRSUZ_A02611, EUGRSUZ_A02855, EUGRSUZ_B00150, EUGRSUZ_B00154, EUGRSUZ_B00250, EUGRSUZ_B00331, EUGRSUZ_B00557, EUGRSUZ_B00619, EUGRSUZ_B00621, EUGRSUZ_B00708, EUGRSUZ_B00739, EUGRSUZ_B01002, EUGRSUZ_B01126, EUGRSUZ_B01689, EUGRSUZ_B01924, EUGRSUZ_B02123, EUGRSUZ_B02203, EUGRSUZ_B02206, EUGRSUZ_B02207, EUGRSUZ_B02426, EUGRSUZ_B02447, EUGRSUZ_B03020, EUGRSUZ_B03159, EUGRSUZ_B03171,
EUGRSUZ_B03488, EUGRSUZ_B03613, EUGRSUZ_B03651, EUGRSUZ_B03979, EUGRSUZ_C00625, EUGRSUZ_C00715, EUGRSUZ_C00807, EUGRSUZ_C00822, EUGRSUZ_C00836, EUGRSUZ_C00876, EUGRSUZ_C00910, EUGRSUZ_C01032, EUGRSUZ_C01127, EUGRSUZ_C01148, EUGRSUZ_C01249, EUGRSUZ_C01255, EUGRSUZ_C01317, EUGRSUZ_C01319, EUGRSUZ_C01364, EUGRSUZ_C01415, EUGRSUZ_C01476, EUGRSUZ_C01505, EUGRSUZ_C01536, EUGRSUZ_C01723, EUGRSUZ_C01813,
EUGRSUZ_C01935, EUGRSUZ_C01936, EUGRSUZ_C01945, EUGRSUZ_C02046, EUGRSUZ_C02078, EUGRSUZ_C02158, EUGRSUZ_C02193, EUGRSUZ_C02311, EUGRSUZ_C02322, EUGRSUZ_C02452, EUGRSUZ_C02459, EUGRSUZ_C02462, EUGRSUZ_C02463, EUGRSUZ_C02488, EUGRSUZ_C02538, EUGRSUZ_C02548, EUGRSUZ_C02587, EUGRSUZ_C02588, EUGRSUZ_C02795, EUGRSUZ_C02839, EUGRSUZ_C02843, EUGRSUZ_C02854, EUGRSUZ_C02857, EUGRSUZ_C02910, EUGRSUZ_C02911,
EUGRSUZ_C02912, EUGRSUZ_C03225, EUGRSUZ_C03566, EUGRSUZ_C03647, EUGRSUZ_C03738, EUGRSUZ_C03743, EUGRSUZ_C03750, EUGRSUZ_C03757, EUGRSUZ_C03771, EUGRSUZ_C03774, EUGRSUZ_C04073, EUGRSUZ_C04076, EUGRSUZ_C04114, EUGRSUZ_C04122, EUGRSUZ_C04132, EUGRSUZ_C04400, EUGRSUZ_C04404, EUGRSUZ_C04415, EUGRSUZ_C04420, EUGRSUZ_D00271, EUGRSUZ_D00600, EUGRSUZ_D00612, EUGRSUZ_D00688, EUGRSUZ_D01035, EUGRSUZ_D01048,
EUGRSUZ_D01375, EUGRSUZ_D01461, EUGRSUZ_D01479, EUGRSUZ_D01486, EUGRSUZ_D01488, EUGRSUZ_D01509, EUGRSUZ_D01597, EUGRSUZ_D01618, EUGRSUZ_D02019, EUGRSUZ_D02277, EUGRSUZ_D02406, EUGRSUZ_D02416, EUGRSUZ_D02451, EUGRSUZ_D02585, EUGRSUZ_D02639, EUGRSUZ_E00067, EUGRSUZ_E00381, EUGRSUZ_E00689, EUGRSUZ_E00708, EUGRSUZ_E00741, EUGRSUZ_E00923, EUGRSUZ_E00949, EUGRSUZ_E01166, EUGRSUZ_E01273, EUGRSUZ_E01286,
EUGRSUZ_E01352, EUGRSUZ_E01791, EUGRSUZ_E01800, EUGRSUZ_E01806, EUGRSUZ_E01833, EUGRSUZ_E01840, EUGRSUZ_E02100, EUGRSUZ_E02129, EUGRSUZ_E02147, EUGRSUZ_E02170, EUGRSUZ_E02200, EUGRSUZ_E02205, EUGRSUZ_E02207, EUGRSUZ_E02250, EUGRSUZ_E02253, EUGRSUZ_E02292, EUGRSUZ_E02297, EUGRSUZ_E02313, EUGRSUZ_E02317, EUGRSUZ_E02491, EUGRSUZ_E02537, EUGRSUZ_E02552, EUGRSUZ_E02554, EUGRSUZ_E02575, EUGRSUZ_E02826,
EUGRSUZ_E02828, EUGRSUZ_E02830, EUGRSUZ_E02833, EUGRSUZ_E02834, EUGRSUZ_E02848, EUGRSUZ_E02849, EUGRSUZ_E02853, EUGRSUZ_E02912, EUGRSUZ_E02916, EUGRSUZ_E02925, EUGRSUZ_E03060, EUGRSUZ_E03142, EUGRSUZ_E03144, EUGRSUZ_E03338, EUGRSUZ_E03340, EUGRSUZ_E03599, EUGRSUZ_E03713, EUGRSUZ_E03808, EUGRSUZ_E03863, EUGRSUZ_E04004, EUGRSUZ_E04006, EUGRSUZ_E04008, EUGRSUZ_E04080, EUGRSUZ_E04085, EUGRSUZ_E04119,
EUGRSUZ_E04265, EUGRSUZ_E04273, EUGRSUZ_E04281, EUGRSUZ_F00913, EUGRSUZ_F00922, EUGRSUZ_F00928, EUGRSUZ_F00932, EUGRSUZ_F00955, EUGRSUZ_F01222, EUGRSUZ_F01665, EUGRSUZ_F01760, EUGRSUZ_F01762, EUGRSUZ_F01961, EUGRSUZ_F02339, EUGRSUZ_F02343, EUGRSUZ_F02655, EUGRSUZ_F02768, EUGRSUZ_F02828, EUGRSUZ_F02875, EUGRSUZ_F02971, EUGRSUZ_F03164, EUGRSUZ_F03212, EUGRSUZ_F03215, EUGRSUZ_F03216, EUGRSUZ_F03554,
EUGRSUZ_F03614, EUGRSUZ_F03929, EUGRSUZ_F03930, EUGRSUZ_F04032, EUGRSUZ_F04372, EUGRSUZ_G00025, EUGRSUZ_G00074, EUGRSUZ_G00124, EUGRSUZ_G00207, EUGRSUZ_G00233, EUGRSUZ_G00234, EUGRSUZ_G00339, EUGRSUZ_G00340, EUGRSUZ_G00457, EUGRSUZ_G00511, EUGRSUZ_G00617, EUGRSUZ_G00703, EUGRSUZ_G00900, EUGRSUZ_G00918, EUGRSUZ_G00924, EUGRSUZ_G00928, EUGRSUZ_G00931, EUGRSUZ_G00972, EUGRSUZ_G00976, EUGRSUZ_G01094,
EUGRSUZ_G01209, EUGRSUZ_G01473, EUGRSUZ_G01488, EUGRSUZ_G01504, EUGRSUZ_G01520, EUGRSUZ_G01524, EUGRSUZ_G01592, EUGRSUZ_G01661, EUGRSUZ_G01663, EUGRSUZ_G01673, EUGRSUZ_G01784, EUGRSUZ_G01837, EUGRSUZ_G01890, EUGRSUZ_G01896, EUGRSUZ_G02147, EUGRSUZ_G02165, EUGRSUZ_G02249, EUGRSUZ_G02275, EUGRSUZ_G02285, EUGRSUZ_G02880, EUGRSUZ_G03354, EUGRSUZ_G03410, EUGRSUZ_G03431, EUGRSUZ_G03433, EUGRSUZ_H00088,
EUGRSUZ_H00108, EUGRSUZ_H00313, EUGRSUZ_H00379, EUGRSUZ_H00384, EUGRSUZ_H00392, EUGRSUZ_H00396, EUGRSUZ_H00398, EUGRSUZ_H00622, EUGRSUZ_H00662, EUGRSUZ_H00689, EUGRSUZ_H00853, EUGRSUZ_H00881, EUGRSUZ_H00885, EUGRSUZ_H01165, EUGRSUZ_H01289, EUGRSUZ_H01295, EUGRSUZ_H01296, EUGRSUZ_H01403, EUGRSUZ_H01405, EUGRSUZ_H01413, EUGRSUZ_H01514, EUGRSUZ_H01630, EUGRSUZ_H01633, EUGRSUZ_H01634, EUGRSUZ_H01835,
EUGRSUZ_H01854, EUGRSUZ_H01885, EUGRSUZ_H02012, EUGRSUZ_H02028, EUGRSUZ_H02049, EUGRSUZ_H02526, EUGRSUZ_H02589, EUGRSUZ_H02590, EUGRSUZ_H02592, EUGRSUZ_H02594, EUGRSUZ_H02688, EUGRSUZ_H02825, EUGRSUZ_H02826, EUGRSUZ_H02834, EUGRSUZ_H02930, EUGRSUZ_H03209, EUGRSUZ_H03232, EUGRSUZ_H03364, EUGRSUZ_H03448, EUGRSUZ_H03459, EUGRSUZ_H04186, EUGRSUZ_H04212, EUGRSUZ_H04269, EUGRSUZ_H04404, EUGRSUZ_H04489,
EUGRSUZ_H04599, EUGRSUZ_H04683, EUGRSUZ_H05036, EUGRSUZ_H05142, EUGRSUZ_I00033, EUGRSUZ_I00289, EUGRSUZ_I00472, EUGRSUZ_I00482, EUGRSUZ_I00504, EUGRSUZ_I00505, EUGRSUZ_I00548, EUGRSUZ_I00605, EUGRSUZ_I00616, EUGRSUZ_I00718, EUGRSUZ_I00842, EUGRSUZ_I01107, EUGRSUZ_I01162, EUGRSUZ_I01550, EUGRSUZ_I01584, EUGRSUZ_I01616, EUGRSUZ_I01690, EUGRSUZ_I01733, EUGRSUZ_I02046, EUGRSUZ_I02097, EUGRSUZ_I02569,
EUGRSUZ_I02570, EUGRSUZ_I02666, EUGRSUZ_J00160, EUGRSUZ_J00842, EUGRSUZ_J01051, EUGRSUZ_J01052, EUGRSUZ_J01056, EUGRSUZ_J01306, EUGRSUZ_J01312, EUGRSUZ_J01321, EUGRSUZ_J01326, EUGRSUZ_J01329, EUGRSUZ_J01335, EUGRSUZ_J01483, EUGRSUZ_J01492, EUGRSUZ_J01626, EUGRSUZ_J01916, EUGRSUZ_J02229, EUGRSUZ_J02258, EUGRSUZ_J02477, EUGRSUZ_J02629, EUGRSUZ_J02632, EUGRSUZ_J02635, EUGRSUZ_J02757, EUGRSUZ_J02836,
EUGRSUZ_J02931, EUGRSUZ_J02956, EUGRSUZ_J03109, EUGRSUZ_J03111, EUGRSUZ_J03199, EUGRSUZ_K00035, EUGRSUZ_K00065, EUGRSUZ_K00255, EUGRSUZ_K00330, EUGRSUZ_K00335, EUGRSUZ_K00340, EUGRSUZ_K00350, EUGRSUZ_K00442, EUGRSUZ_K00446, EUGRSUZ_K00597, EUGRSUZ_K00598, EUGRSUZ_K00602, EUGRSUZ_K00603, EUGRSUZ_K00612, EUGRSUZ_K00615, EUGRSUZ_K00617, EUGRSUZ_K00725, EUGRSUZ_K00849, EUGRSUZ_K00959, EUGRSUZ_K01624,
EUGRSUZ_K02052, EUGRSUZ_K02057, EUGRSUZ_K02209, EUGRSUZ_K02412, EUGRSUZ_K02532, EUGRSUZ_K02534, EUGRSUZ_K03189, EUGRSUZ_K03305, EUGRSUZ_L00018, EUGRSUZ_L00021, EUGRSUZ_L00038, EUGRSUZ_L00289, EUGRSUZ_L00294, EUGRSUZ_L00333, EUGRSUZ_L00336, EUGRSUZ_L00338, EUGRSUZ_L00498, EUGRSUZ_L00538, EUGRSUZ_L00545, EUGRSUZ_L00553, EUGRSUZ_L00588, EUGRSUZ_L00593, EUGRSUZ_L00594, EUGRSUZ_L00604, EUGRSUZ_L00605,
EUGRSUZ_L00629, EUGRSUZ_L00698, EUGRSUZ_L00818, EUGRSUZ_L00820, EUGRSUZ_L00822, EUGRSUZ_L00865, EUGRSUZ_L00866, EUGRSUZ_L00885, EUGRSUZ_L00886, EUGRSUZ_L00979, EUGRSUZ_L00997, EUGRSUZ_L01007, EUGRSUZ_L01057, EUGRSUZ_L01058, EUGRSUZ_L01129, EUGRSUZ_L01174, EUGRSUZ_L01179, EUGRSUZ_L01231, EUGRSUZ_L01317, EUGRSUZ_L01323, EUGRSUZ_L01367, EUGRSUZ_L01410, EUGRSUZ_L01455, EUGRSUZ_L01504, EUGRSUZ_L01527,
EUGRSUZ_L01549, EUGRSUZ_L01585, EUGRSUZ_L01664, EUGRSUZ_L01820, EUGRSUZ_L01821, EUGRSUZ_L01895, EUGRSUZ_L01904, EUGRSUZ_L01955, EUGRSUZ_L01965, EUGRSUZ_L02012, EUGRSUZ_L02057, EUGRSUZ_L02080, EUGRSUZ_L02085, EUGRSUZ_L02096, EUGRSUZ_L02105, EUGRSUZ_L02128, EUGRSUZ_L02160, EUGRSUZ_L02251, EUGRSUZ_L02358, EUGRSUZ_L02367, EUGRSUZ_L02400, EUGRSUZ_L02437, EUGRSUZ_L02463, EUGRSUZ_L02529, EUGRSUZ_L02628,
EUGRSUZ_L02634, EUGRSUZ_L02649, EUGRSUZ_L02651, EUGRSUZ_L02665, EUGRSUZ_L02667, EUGRSUZ_L02681, EUGRSUZ_L02684, EUGRSUZ_L02703, EUGRSUZ_L02775, EUGRSUZ_L02792, EUGRSUZ_L02810, EUGRSUZ_L02813, EUGRSUZ_L02814, EUGRSUZ_L02848, EUGRSUZ_L02857, EUGRSUZ_L02868, EUGRSUZ_L02875, EUGRSUZ_L02882, EUGRSUZ_L02920, EUGRSUZ_L02934, EUGRSUZ_L02941, EUGRSUZ_L02947, EUGRSUZ_L02998, EUGRSUZ_L03054, EUGRSUZ_L03055,
EUGRSUZ_L03064, EUGRSUZ_L03082, EUGRSUZ_L03120, EUGRSUZ_L03134, EUGRSUZ_L03186, EUGRSUZ_L03201, EUGRSUZ_L03203, EUGRSUZ_L03211, EUGRSUZ_L03220, EUGRSUZ_L03252, EUGRSUZ_L03346, EUGRSUZ_L03359, EUGRSUZ_L03370, EUGRSUZ_L03384, EUGRSUZ_L03415, EUGRSUZ_L03457, EUGRSUZ_L03484, EUGRSUZ_L03573, EUGRSUZ_L03611, EUGRSUZ_L03691, EUGRSUZ_L03718, EUGRSUZ_L03759, gluconate, glucose-3-sulfate, hexachlorobenzene,
hexacosanol, homoglutamine, hydroxylamine, hydroxyurea, imidazole, isoascorbate, kojic acid, LOC104414023, LOC104414024, LOC104414031, LOC104414049, LOC104414106, LOC104414118, LOC104414120, LOC104414125, LOC104414127, LOC104414143, LOC104414158, LOC104414178, LOC104414206, LOC104414207, LOC104414210, LOC104414224, LOC104414267, LOC104414369,
LOC104414378, LOC104414405, LOC104414407, LOC104414425, LOC104414429, LOC104414442, LOC104414468, LOC104414469, LOC104414476, LOC104414562, LOC104414563, LOC104414571, LOC104414580, LOC104414602, LOC104414674, LOC104414679, LOC104414682, LOC104414684, LOC104414696, LOC104414712, LOC104414724, LOC104414752, LOC104414758, LOC104414794, LOC104414867,
LOC104414868, LOC104414884, LOC104414902, LOC104414932, LOC104414935, LOC104414986, LOC104415032, LOC104415086, LOC104415128, LOC104415218, LOC104415219, LOC104415221, LOC104415255, LOC104415301, LOC104415309, LOC104415310, LOC104415363, LOC104415364, LOC104415386, LOC104415388, LOC104415484, LOC104415485, LOC104415486, LOC104415492, LOC104415500,
LOC104415552, LOC104415604, LOC104415608, LOC104415636, LOC104415658, LOC104415711, LOC104415721, LOC104415752, LOC104415777, LOC104415778, LOC104415823, LOC104415841, LOC104415885, LOC104415917, LOC104416048, LOC104416094, LOC104416168, LOC104416170, LOC104416208, LOC104416272, LOC104416386, LOC104416447, LOC104416481, LOC104416557, LOC104416723,
LOC104416751, LOC104416773, LOC104417018, LOC104417043, LOC104417142, LOC104417211, LOC104417396, LOC104417397, LOC104417403, LOC104417504, LOC104417605, LOC104417608, LOC104417643, LOC104417648, LOC104417649, LOC104417750, LOC104417761, LOC104417799, LOC104417801, LOC104417884, LOC104417925, LOC104417987, LOC104417988, LOC104417989, LOC104418019,
LOC104418042, LOC104418109, LOC104418126, LOC104418136, LOC104418142, LOC104418184, LOC104418192, LOC104418213, LOC104418252, LOC104418261, LOC104418291, LOC104418298, LOC104418299, LOC104418300, LOC104418304, LOC104418326, LOC104418373, LOC104418403, LOC104418412, LOC104418417, LOC104418424, LOC104418439, LOC104418442, LOC104418443, LOC104418448,
LOC104418577, LOC104418628, LOC104418659, LOC104418674, LOC104418675, LOC104418682, LOC104418688, LOC104418708, LOC104418741, LOC104418747, LOC104418749, LOC104418752, LOC104418765, LOC104418802, LOC104418803, LOC104418833, LOC104418893, LOC104418904, LOC104418984, LOC104418987, LOC104419016, LOC104419017, LOC104419032, LOC104419033, LOC104419034,
LOC104419048, LOC104419080, LOC104419102, LOC104419110, LOC104419112, LOC104419114, LOC104419122, LOC104419123, LOC104419191, LOC104419197, LOC104419207, LOC104419232, LOC104419273, LOC104419293, LOC104419369, LOC104419380, LOC104419386, LOC104419389, LOC104419400, LOC104419415, LOC104419477, LOC104419558, LOC104419568, LOC104419573, LOC104419578,
LOC104419627, LOC104419686, LOC104419743, LOC104419762, LOC104419776, LOC104419842, LOC104419850, LOC104419874, LOC104419875, LOC104419929, LOC104419938, LOC104419947, LOC104419959, LOC104419977, LOC104419997, LOC104420007, LOC104420011, LOC104420033, LOC104420038, LOC104420113, LOC104420262, LOC104420276, LOC104420480, LOC104420481, LOC104420483,
LOC104420494, LOC104420542, LOC104420565, LOC104420583, LOC104420598, LOC104420600, LOC104420605, LOC104420608, LOC104420609, LOC104420771, LOC104420864, LOC104420870, LOC104420879, LOC104420888, LOC104420891, LOC104420892, LOC104420904, LOC104420908, LOC104420923, LOC104420961, LOC104420982, LOC104420991, LOC104420992, LOC104421021, LOC104421025,
LOC104421026, LOC104421029, LOC104421030, LOC104421050, LOC104421067, LOC104421085, LOC104421096, LOC104421124, LOC104421127, LOC104421145, LOC104421147, LOC104421152, LOC104421154, LOC104421180, LOC104421235, LOC104421298, LOC104421324, LOC104421341, LOC104421361, LOC104421366, LOC104421396, LOC104421408, LOC104421426, LOC104421432, LOC104421447,
LOC104421464, LOC104421474, LOC104421484, LOC104421501, LOC104421516, LOC104421541, LOC104421566, LOC104421576, LOC104421583, LOC104421600, LOC104421604, LOC104421606, LOC104421614, LOC104421626, LOC104421688, LOC104421690, LOC104421711, LOC104421718, LOC104421727, LOC104421744, LOC104421761, LOC104421764, LOC104421770, LOC104421774, LOC104421844,
LOC104421902, LOC104421911, LOC104421928, LOC104421986, LOC104421993, LOC104422023, LOC104422027, LOC104422057, LOC104422065, LOC104422081, LOC104422098, LOC104422125, LOC104422135, LOC104422148, LOC104422149, LOC104422150, LOC104422152, LOC104422207, LOC104422230, LOC104422250, LOC104422253, LOC104422258, LOC104422275, LOC104422290, LOC104422376,
LOC104422378, LOC104422391, LOC104422478, LOC104422506, LOC104422578, LOC104422585, LOC104422589, LOC104422603, LOC104422647, LOC104422648, LOC104422665, LOC104422793, LOC104422799, LOC104422806, LOC104422838, LOC104422892, LOC104422912, LOC104422921, LOC104422983, LOC104422995, LOC104422997, LOC104423002, LOC104423085, LOC104423112, LOC104423171,
LOC104423172, LOC104423173, LOC104423174, LOC104423192, LOC104423200, LOC104423216, LOC104423223, LOC104423247, LOC104423253, LOC104423443, LOC104423490, LOC104423536, LOC104423538, LOC104423659, LOC104423688, LOC104423771, LOC104423838, LOC104423852, LOC104423891, LOC104423908, LOC104424132, LOC104424143, LOC104424180, LOC104424186, LOC104424241,
LOC104424284, LOC104424286, LOC104424294, LOC104424333, LOC104424381, LOC104424432, LOC104424433, LOC104424449, LOC104424510, LOC104424520, LOC104424527, LOC104424533, LOC104424552, LOC104424611, LOC104424639, LOC104424640, LOC104424647, LOC104424648, LOC104424649, LOC104424656, LOC104424661, LOC104424697, LOC104424705, LOC104424814, LOC104424829,
LOC104424860, LOC104424862, LOC104424865, LOC104424900, LOC104424979, LOC104424992, LOC104425010, LOC104425018, LOC104425040, LOC104425070, LOC104425082, LOC104425099, LOC104425141, LOC104425172, LOC104425214, LOC104425217, LOC104425237, LOC104425261, LOC104425281, LOC104425367, LOC104425402, LOC104425405, LOC104425410, LOC104425488, LOC104425524,
LOC104425525, LOC104425539, LOC104425541, LOC104425544, LOC104425547, LOC104425548, LOC104425561, LOC104425600, LOC104425687, LOC104425697, LOC104425718, LOC104425720, LOC104425726, LOC104425736, LOC104425749, LOC104425762, LOC104425764, LOC104425772, LOC104425774, LOC104425802, LOC104425820, LOC104425835, LOC104425837, LOC104425840, LOC104425842,
LOC104425853, LOC104425857, LOC104425858, LOC104425860, LOC104425871, LOC104425872, LOC104425873, LOC104425911, LOC104425916, LOC104425920, LOC104425937, LOC104425954, LOC104425961, LOC104425985, LOC104425993, LOC104426007, LOC104426026, LOC104426071, LOC104426074, LOC104426078, LOC104426135, LOC104426150, LOC104426151, LOC104426161, LOC104426203,
LOC104426209, LOC104426229, LOC104426241, LOC104426245, LOC104426269, LOC104426298, LOC104426299, LOC104426326, LOC104426342, LOC104426349, LOC104426350, LOC104426351, LOC104426366, LOC104426391, LOC104426393, LOC104426413, LOC104426450, LOC104426459, LOC104426526, LOC104426533, LOC104426551, LOC104426574, LOC104426611, LOC104426612, LOC104426630,
LOC104426663, LOC104426697, LOC104426709, LOC104426712, LOC104426741, LOC104426748, LOC104426770, LOC104426809, LOC104426812, LOC104426856, LOC104426865, LOC104426872, LOC104426908, LOC104426949, LOC104426979, LOC104427003, LOC104427080, LOC104427098, LOC104427106, LOC104427146, LOC104427330, LOC104427348, LOC104427653, LOC104427706, LOC104427836,
LOC104427838, LOC104428012, LOC104428075, LOC104428141, LOC104428241, LOC104428242, LOC104428334, LOC104428340, LOC104428546, LOC104428556, LOC104428645, LOC104428648, LOC104428652, LOC104428685, LOC104428721, LOC104428891, LOC104429087, LOC104429228, LOC104429434, LOC104429599, LOC104430095, LOC104430188, LOC104430318, LOC104430338, LOC104430339,
LOC104430375, LOC104430415, LOC104430564, LOC104430569, LOC104430584, LOC104430621, LOC104430697, LOC104430714, LOC104430859, LOC104430881, LOC104430927, LOC104430929, LOC104430942, LOC104431077, LOC104431167, LOC104431197, LOC104431276, LOC104431447, LOC104431508, LOC104431524, LOC104431535, LOC104432287, LOC104432291, LOC104432319, LOC104432337,
LOC104432379, LOC104432465, LOC104432505, LOC104432543, LOC104432552, LOC104432561, LOC104432589, LOC104432602, LOC104432607, LOC104432619, LOC104432652, LOC104432683, LOC104432697, LOC104432710, LOC104432740, LOC104432824, LOC104432865, LOC104432869, LOC104432873, LOC104432878, LOC104432882, LOC104432885, LOC104432906, LOC104432930, LOC104432936,
LOC104432951, LOC104432961, LOC104432968, LOC104432977, LOC104432983, LOC104432987, LOC104433008, LOC104433038, LOC104433042, LOC104433091, LOC104433101, LOC104433109, LOC104433110, LOC104433138, LOC104433140, LOC104433156, LOC104433165, LOC104433193, LOC104433213, LOC104433219, LOC104433223, LOC104433230, LOC104433242, LOC104433264, LOC104433267,
LOC104433289, LOC104433301, LOC104433319, LOC104433323, LOC104433333, LOC104433385, LOC104433387, LOC104433389, LOC104433391, LOC104433409, LOC104433411, LOC104433412, LOC104433432, LOC104433450, LOC104433456, LOC104433499, LOC104433500, LOC104433504, LOC104433511, LOC104433532, LOC104433568, LOC104433574, LOC104433593, LOC104433705, LOC104433726,
LOC104433729, LOC104433745, LOC104433763, LOC104433776, LOC104433795, LOC104433801, LOC104433808, LOC104433820, LOC104433842, LOC104433857, LOC104433861, LOC104433867, LOC104433879, LOC104433922, LOC104433937, LOC104433938, LOC104433939, LOC104433978, LOC104433982, LOC104433986, LOC104433996, LOC104434006, LOC104434072, LOC104434081, LOC104434131,
LOC104434138, LOC104434198, LOC104434250, LOC104434292, LOC104434327, LOC104434339, LOC104434355, LOC104434376, LOC104434400, LOC104434419, LOC104434459, LOC104434460, LOC104434461, LOC104434572, LOC104434662, LOC104434663, LOC104434683, LOC104434809, LOC104435006, LOC104435349, LOC104435354, LOC104435392, LOC104435421, LOC104435545, LOC104435597,
LOC104435605, LOC104435666, LOC104435699, LOC104435716, LOC104435720, LOC104435721, LOC104435723, LOC104435736, LOC104435795, LOC104435885, LOC104435903, LOC104435923, LOC104435949, LOC104435962, LOC104436007, LOC104436024, LOC104436082, LOC104436097, LOC104436125, LOC104436165, LOC104436247, LOC104436262, LOC104436280, LOC104436284, LOC104436310,
LOC104436336, LOC104436337, LOC104436351, LOC104436418, LOC104436424, LOC104436475, LOC104436476, LOC104436480, LOC104436482, LOC104436517, LOC104436615, LOC104436616, LOC104436622, LOC104436623, LOC104436624, LOC104436627, LOC104436647, LOC104436659, LOC104436669, LOC104436677, LOC104436712, LOC104436716, LOC104436728, LOC104436729, LOC104436730,
LOC104436731, LOC104436747, LOC104436748, LOC104436815, LOC104436820, LOC104436824, LOC104436858, LOC104436867, LOC104436982, LOC104437009, LOC104437010, LOC104437016, LOC104437021, LOC104437039, LOC104437062, LOC104437066, LOC104437078, LOC104437108, LOC104437132, LOC104437255, LOC104437264, LOC104437267, LOC104437334, LOC104437342, LOC104437360,
LOC104437370, LOC104437388, LOC104437408, LOC104437410, LOC104437457, LOC104437460, LOC104437461, LOC104437463, LOC104437464, LOC104437466, LOC104437468, LOC104437469, LOC104437470, LOC104437471, LOC104437473, LOC104437480, LOC104437488, LOC104437507, LOC104437541, LOC104437543, LOC104437558, LOC104437575, LOC104437599, LOC104437601, LOC104437602,
LOC104437603, LOC104437630, LOC104437643, LOC104437644, LOC104437646, LOC104437667, LOC104437716, LOC104437738, LOC104437740, LOC104437746, LOC104437755, LOC104437764, LOC104437938, LOC104437939, LOC104437942, LOC104438087, LOC104438106, LOC104438146, LOC104438147, LOC104438236, LOC104438250, LOC104438260, LOC104438268, LOC104438283, LOC104438365,
LOC104438374, LOC104438432, LOC104438442, LOC104438456, LOC104438458, LOC104438468, LOC104438477, LOC104438485, LOC104438501, LOC104438552, LOC104438568, LOC104438623, LOC104438731, LOC104438732, LOC104439094, LOC104439220, LOC104439608, LOC104439645, LOC104439667, LOC104439671, LOC104439757, LOC104439758, LOC104439796, LOC104439856, LOC104439893,
LOC104439903, LOC104439914, LOC104439935, LOC104440084, LOC104440233, LOC104440234, LOC104440235, LOC104440238, LOC104440268, LOC104440319, LOC104440441, LOC104440472, LOC104440475, LOC104440512, LOC104440593, LOC104440597, LOC104440605, LOC104440669, LOC104440702, LOC104440704, LOC104440733, LOC104440744, LOC104440748, LOC104440765, LOC104440772,
LOC104440790, LOC104440794, LOC104440803, LOC104440852, LOC104440866, LOC104440936, LOC104440946, LOC104440973, LOC104440994, LOC104440995, LOC104441015, LOC104441027, LOC104441053, LOC104441078, LOC104441084, LOC104441102, LOC104441106, LOC104441136, LOC104441156, LOC104441222, LOC104441223, LOC104441234, LOC104441247, LOC104441263, LOC104441285,
LOC104441325, LOC104441336, LOC104441362, LOC104441368, LOC104441438, LOC104441492, LOC104441514, LOC104441521, LOC104441522, LOC104441560, LOC104441581, LOC104441594, LOC104441611, LOC104441629, LOC104441664, LOC104441687, LOC104441695, LOC104441704, LOC104441727, LOC104441745, LOC104441750, LOC104441789, LOC104441799, LOC104441803, LOC104441848,
LOC104441849, LOC104441850, LOC104441871, LOC104441882, LOC104441886, LOC104441955, LOC104441960, LOC104441970, LOC104441971, LOC104441982, LOC104441990, LOC104441996, LOC104442039, LOC104442052, LOC104442060, LOC104442089, LOC104442118, LOC104442120, LOC104442124, LOC104442144, LOC104442145, LOC104442169, LOC104442172, LOC104442243, LOC104442259,
LOC104442315, LOC104442325, LOC104442326, LOC104442329, LOC104442355, LOC104442362, LOC104442367, LOC104442372, LOC104442399, LOC104442500, LOC104442575, LOC104442612, LOC104442666, LOC104442691, LOC104442755, LOC104442997, LOC104443014, LOC104443183, LOC104443245, LOC104443340, LOC104443344, LOC104443351, LOC104443375, LOC104443379, LOC104443403,
LOC104443473, LOC104443479, LOC104443485, LOC104443491, LOC104443493, LOC104443506, LOC104443526, LOC104443581, LOC104443584, LOC104443633, LOC104443646, LOC104443660, LOC104443682, LOC104443686, LOC104443729, LOC104443732, LOC104443734, LOC104443739, LOC104443815, LOC104443823, LOC104443832, LOC104443836, LOC104443841, LOC104443939, LOC104443996,
LOC104444095, LOC104444100, LOC104444104, LOC104444124, LOC104444150, LOC104444189, LOC104444208, LOC104444276, LOC104444290, LOC104444355, LOC104444404, LOC104444510, LOC104444546, LOC104444556, LOC104444579, LOC104444580, LOC104444589, LOC104444672, LOC104444804, LOC104444805, LOC104444811, LOC104444834, LOC104444868, LOC104444872, LOC104444881,
LOC104444882, LOC104444896, LOC104444900, LOC104444926, LOC104444958, LOC104444959, LOC104444993, LOC104445023, LOC104445053, LOC104445055, LOC104445122, LOC104445132, LOC104445136, LOC104445173, LOC104445241, LOC104445280, LOC104445282, LOC104445283, LOC104445298, LOC104445301, LOC104445313, LOC104445378, LOC104445412, LOC104445414, LOC104445416,
LOC104445472, LOC104445479, LOC104445482, LOC104445509, LOC104445553, LOC104445570, LOC104445583, LOC104445595, LOC104445597, LOC104445599, LOC104445627, LOC104445653, LOC104445689, LOC104445705, LOC104445724, LOC104445729, LOC104445781, LOC104445783, LOC104445822, LOC104445832, LOC104445959, LOC104446034, LOC104446035, LOC104446188, LOC104446420,
LOC104446553, LOC104446588, LOC104446679, LOC104446682, LOC104446738, LOC104446837, LOC104446996, LOC104447029, LOC104447202, LOC104447257, LOC104447327, LOC104447444, LOC104447514, LOC104447559, LOC104447616, LOC104447617, LOC104447728, LOC104447744, LOC104447762, LOC104447788, LOC104447789, LOC104447795, LOC104447865, LOC104447892, LOC104447895,
LOC104447902, LOC104447911, LOC104447913, LOC104447914, LOC104447915, LOC104447916, LOC104447917, LOC104447954, LOC104447985, LOC104448028, LOC104448030, LOC104448048, LOC104448063, LOC104448079, LOC104448130, LOC104448148, LOC104448164, LOC104448166, LOC104448178, LOC104448203, LOC104448205, LOC104448208, LOC104448223, LOC104448242, LOC104448256,
LOC104448289, LOC104448355, LOC104448386, LOC104448413, LOC104448417, LOC104448421, LOC104448429, LOC104448461, LOC104448462, LOC104448464, LOC104448479, LOC104448480, LOC104448482, LOC104448488, LOC104448491, LOC104448496, LOC104448499, LOC104448504, LOC104448528, LOC104448606, LOC104448634, LOC104448638, LOC104448658, LOC104448736, LOC104448766,
LOC104448774, LOC104448804, LOC104448808, LOC104448859, LOC104448889, LOC104448915, LOC104448916, LOC104448933, LOC104448937, LOC104448979, LOC104449014, LOC104449017, LOC104449020, LOC104449030, LOC104449040, LOC104449045, LOC104449057, LOC104449090, LOC104449101, LOC104449105, LOC104449240, LOC104449244, LOC104449251, LOC104449259, LOC104449264,
LOC104449267, LOC104449277, LOC104449279, LOC104449284, LOC104449300, LOC104449321, LOC104449335, LOC104449344, LOC104449347, LOC104449348, LOC104449351, LOC104449391, LOC104449426, LOC104449429, LOC104449486, LOC104449497, LOC104449499, LOC104449517, LOC104449529, LOC104449555, LOC104449556, LOC104449611, LOC104449630, LOC104449654, LOC104449657,
LOC104449699, LOC104449709, LOC104449748, LOC104449749, LOC104449776, LOC104449782, LOC104449784, LOC104449813, LOC104449862, LOC104449875, LOC104449898, LOC104449908, LOC104449961, LOC104449973, LOC104450007, LOC104450008, LOC104450026, LOC104450028, LOC104450039, LOC104450055, LOC104450059, LOC104450100, LOC104450103, LOC104450144, LOC104450209,
LOC104450238, LOC104450272, LOC104450300, LOC104450312, LOC104450315, LOC104450359, LOC104450360, LOC104450371, LOC104450374, LOC104450383, LOC104450407, LOC104450410, LOC104450429, LOC104450431, LOC104450476, LOC104450496, LOC104450497, LOC104450505, LOC104450535, LOC104450537, LOC104450552, LOC104450567, LOC104450613, LOC104450642, LOC104450650,
LOC104450658, LOC104450669, LOC104450687, LOC104450752, LOC104450759, LOC104450760, LOC104450764, LOC104450765, LOC104450843, LOC104450916, LOC104450943, LOC104450967, LOC104450989, LOC104451027, LOC104451039, LOC104451048, LOC104451120, LOC104451151, LOC104451180, LOC104451207, LOC104451228, LOC104451305, LOC104451330, LOC104451412, LOC104451618,
LOC104451703, LOC104451730, LOC104451813, LOC104451868, LOC104451869, LOC104452014, LOC104452049, LOC104452155, LOC104452177, LOC104452255, LOC104452273, LOC104452420, LOC104452422, LOC104452426, LOC104452554, LOC104452639, LOC104452692, LOC104452693, LOC104452703, LOC104452724, LOC104452750, LOC104452759, LOC104452811, LOC104452816, LOC104452843,
LOC104452894, LOC104452991, LOC104453004, LOC104453006, LOC104453007, LOC104453058, LOC104453076, LOC104453077, LOC104453078, LOC104453080, LOC104453082, LOC104453104, LOC104453117, LOC104453119, LOC104453144, LOC104453196, LOC104453209, LOC104453211, LOC104453213, LOC104453214, LOC104453215, LOC104453216, LOC104453217, LOC104453222, LOC104453225,
LOC104453229, LOC104453240, LOC104453243, LOC104453330, LOC104453331, LOC104453345, LOC104453411, LOC104453414, LOC104453419, LOC104453421, LOC104453443, LOC104453444, LOC104453447, LOC104453449, LOC104453466, LOC104453503, LOC104453511, LOC104453542, LOC104453544, LOC104453549, LOC104453550, LOC104453562, LOC104453623, LOC104453656, LOC104453671,
LOC104453674, LOC104453677, LOC104453679, LOC104453685, LOC104453751, LOC104453756, LOC104453771, LOC104453789, LOC104453830, LOC104453871, LOC104453873, LOC104453912, LOC104453916, LOC104453935, LOC104453947, LOC104453957, LOC104453973, LOC104453980, LOC104453996, LOC104454003, LOC104454041, LOC104454073, LOC104454086, LOC104454097, LOC104454099
